One subsystem of Gut microbiome atlas model msp_0124, a genome-scale metabolic model of Candidatus Cibiobacter qucibialis (metagenomic species pangenome msp_0124): 26 reactions.
The model file names no subsystems; reactions are grouped by the subsystem or pathway that their identifiers have in BiGG, VMH, KEGG or MetaCyc, so a group may be only a fragment of its pathway.

1. serine O-acetyltransferase, EC 2.3.1.30
   Acetyl-CoA + L-Serine → CoA + O-Acetyl-L-serine  (cytosol)

2. O3-Acetyl-L-serine acetate-lyase (adding hydrogen sulfide), EC 2.5.1.47, 2.5.1.65, 4.2.99.8
   H2S + O-Acetyl-L-serine → Acetate + H+ + L-Cysteine  (cytosol)

3. L-Cysteine L-homocysteine-lyase (deaminating), EC 4.1.99.1, 4.4.1.1, 4.4.1.8
   H2O + L-Cysteine → NH3 + Pyruvate + H2S  (cytosol)

4. L-Cystine Lysteine-lyase (deaminating), EC 4.4.1.1, 4.4.1.8
   H2O + L-Cystine ⇌ NH3 + Pyruvate + Thiocysteine  (cytosol)

5. 3-sulfolactate bisulfite-lyase, EC 4.4.1.24
   3-Sulfolactate ⇌ Pyruvate + Sulfite  (cytosol)

6. O-Acetyl-L-homoserine acetate-lyase (adding methanethiol), EC 2.5.1.49, 4.2.99.8, 4.2.99.10
   H2S + O-Acetyl-L-homoserine → Acetate + H+ + Homocysteine  (cytosol)

7. 5-Methyltetrahydrofolate:L-homocysteine S-methyltransferase, EC 2.1.1.13, 2.1.1.14
   5-Methyltetrahydrofolate + Homocysteine → L-Methionine + Tetrahydrofolate  (cytosol)

8. ATP:L-methione S-adenosyltransferase, EC 2.5.1.6
   H2O + ATP + L-Methionine ⇌ Phosphate + PPi + S-Adenosyl-L-methionine  (cytosol)

9. S-Adenosyl-L-methionine:DNA (cytosine-5-)-methyltransferase, EC 2.1.1.37
   S-Adenosyl-L-methionine + DNA cytosine → S-Adenosyl-homocysteine + H+ + DNA 5-methylcytosine  (cytosol)

10. S-Adenosyl-L-homocysteine homocysteinylribohydrolase, EC 3.2.2.9
   H2O + S-Adenosyl-homocysteine ⇌ Adenine + S-Ribosylhomocysteine  (cytosol)

11. Methylthioadenosine methylthioribohydrolase, EC 3.2.2.16, 3.2.2.9
   H2O + 5-Methylthioadenosine ⇌ Adenine + 5-Methylthio-D-ribose  (cytosol)

12. 2-keto-4-methylthiobutyrate transamination, EC 2.6.1.5, 2.6.1.57
   L-Glutamate + 4-methylthio 2-oxobutyrate ⇌ 2-Oxoglutarate + L-Methionine  (cytosol)

13. L-Cysteine:2-oxoglutarate aminotransferase, EC 2.6.1.3, 2.6.1.1
   2-Oxoglutarate + L-Cysteine ⇌ L-Glutamate + Mercaptopyruvate  (cytosol)

14. L-Cysteate:2-oxoglutarate aminotransferase, EC 2.6.1.1
   2-Oxoglutarate + L-Cysteate ⇌ L-Glutamate + 3-Sulfopyruvate  (cytosol)

15. 3-Sulfino-L-alanine:2-oxoglutarate aminotransferase, EC 2.6.1.1
   L-Glutamate + 3-Sulfinopyruvate → 2-Oxoglutarate + 3-Sulfinoalanine  (cytosol)

16. (R)-2-Hydroxyacid:NAD+ oxidoreductase, EC 1.1.1.272
   NADH + H+ + 3-Sulfopyruvate → NAD + (S)-3-Sulfolactate  (cytosol)

17. (R)-2-hydroxyacid:NAD+ oxidoreductase, EC 1.1.1.272
   NADH + H+ + 3-Sulfopyruvate → NAD + (2R)-3-Sulfolactate  (cytosol)

18. (R)-2-hydroxyacid:NADP+ oxidoreductase, EC 1.1.1.272
   NADP + (2R)-3-Sulfolactate ⇌ NADPH + H+ + 3-Sulfopyruvate  (cytosol)

19. 3-Mercaptolactate:NAD+ oxidoreductase, EC 1.1.1.27
   NADH + H+ + Mercaptopyruvate → NAD + 3-Mercaptolactate  (cytosol)

20. 5-Methyltetrahydropteroyltri-L-glutamate:L-homocysteine, EC 2.1.1.14
   5-Methyltetrahydropteroyltri-L-glutamate + Homocysteine → L-Methionine + Tetrahydropteroyltri-L-glutamate  (cytosol)

21. L-Serine hydro-lyase (deaminating), EC 4.3.1.17
   L-Serine ⇌ H2O + Dehydroalanine  (cytosol)

22. Acetyl-CoA:L-homoserine O-acetyltransferase, EC 2.3.1.31
   Acetyl-CoA + L-Homoserine → CoA + O-Acetyl-L-homoserine  (cytosol)

23. O-Acetyl-L-homoserine acetate-lyase (adding methanethiol), EC 2.5.1.49
   H2S2O3 + O-Acetyl-L-homoserine + trdrd → Acetate + Sulfite + Homocysteine + trdox  (cytosol)

24. Succinyl-CoA:L-homoserine O-succinyltransferase, EC 2.3.1.46
   Succinyl-CoA + L-Homoserine → CoA + O-Succinyl-L-homoserine  (cytosol)

25. S-Adenosylmethioninamine:putrescine 3-aminopropyltransferase, EC 2.5.1.16
   Putrescine + S-Adenosylmethioninamine → H+ + 5-Methylthioadenosine + Spermidine  (cytosol)

26. S-Adenosylmethioninamine:putrescine 3-aminopropyltransferase, EC 2.5.1.16, 2.5.1.22
   Spermidine + S-Adenosylmethioninamine → H+ + 5-Methylthioadenosine + Spermine  (cytosol)

Subsystem: Cysteine and methionine metabolism